Tyrosine, Tryptophan, and Phenylalanine Metabolism in Suttonella ornithocola CCUG 49457
Subsystem of EMBL GEMs Suttonella ornithocola CCUG 49457, a genome-scale metabolic model of Suttonella ornithocola CCUG 49457. It holds 20 reactions and 18 genes.
The model file names no subsystems; reactions are grouped by the subsystem or pathway that their identifiers have in BiGG, VMH, KEGG or MetaCyc, so a group may be only a fragment of its pathway.

1. 3-deoxy-D-arabino-heptulosonate 7-phosphate synthetase, EC 2.5.1.54
   D-Erythrose 4-phosphate + H2O + Phosphoenolpyruvate → 2-Dehydro-3-deoxy-D-arabino-heptonate 7-phosphate + Phosphate  (cytosol)
   Genes: WP_072576129.1 or WP_072576458.1

2. 3-dehydroquinate synthase, EC 4.2.3.4
   2-Dehydro-3-deoxy-D-arabino-heptonate 7-phosphate → 3-Dehydroquinate + Phosphate  (cytosol)
   Genes: WP_072576721.1

3. 3-dehydroquinate dehydratase, irreversible, EC 4.2.1.10
   3-Dehydroquinate → 3-Dehydroshikimate + H2O  (cytosol)
   Genes: WP_072575704.1

4. Shikimate dehydrogenase, EC 1.1.1.282
   3-Dehydroshikimate + H+ + Nicotinamide adenine dinucleotide phosphate - reduced ⇌ Nicotinamide adenine dinucleotide phosphate + Shikimate  (cytosol)
   Genes: WP_072576928.1

5. Shikimate kinase, EC 2.7.1.71
   ATP + Shikimate → ADP + H+ + Shikimate 5-phosphate  (cytosol)
   Genes: WP_072576625.1

6. 3-phosphoshikimate 1-carboxyvinyltransferase, EC 2.5.1.19
   Phosphoenolpyruvate + Shikimate 5-phosphate ⇌ 5-O-(1-Carboxyvinyl)-3-phosphoshikimate + Phosphate  (cytosol)
   Genes: WP_072576540.1

7. Chorismate synthase, EC 4.2.3.5
   5-O-(1-Carboxyvinyl)-3-phosphoshikimate → Chorismate + Phosphate  (cytosol)
   Genes: WP_072577243.1

8. Anthranilate synthase, EC 4.1.3.27
   Chorismate + L-Glutamine → Anthranilate + L-Glutamate + H+ + Pyruvate  (cytosol)
   Genes: WP_072576709.1 and WP_072577377.1

9. Anthranilate phosphoribosyltransferase, EC 2.4.2.18
   Anthranilate + 5-Phospho-alpha-D-ribose 1-diphosphate → Diphosphate + N-(5-Phospho-D-ribosyl)anthranilate  (cytosol)
   Genes: WP_072576492.1

10. Phosphoribosylanthranilate isomerase (irreversible), EC 5.3.1.24
   N-(5-Phospho-D-ribosyl)anthranilate → 1-(2-Carboxyphenylamino)-1-deoxy-D-ribulose 5-phosphate  (cytosol)
   Genes: WP_072576088.1

11. Indole-3-glycerol-phosphate synthase, EC 4.1.1.48
   1-(2-Carboxyphenylamino)-1-deoxy-D-ribulose 5-phosphate + H+ → C'-(3-Indolyl)-glycerol 3-phosphate + CO2 + H2O  (cytosol)
   Genes: WP_072576493.1

12. Tryptophan synthase (indoleglycerol phosphate), EC 4.2.1.20
   C'-(3-Indolyl)-glycerol 3-phosphate + L-Serine → Glyceraldehyde 3-phosphate + H2O + L-Tryptophan  (cytosol)
   Genes: WP_072576076.1 and WP_084601626.1

13. Tryptophan synthase (indoleglycerol phosphate), EC 4.2.1.20
   C'-(3-Indolyl)-glycerol 3-phosphate → Glyceraldehyde 3-phosphate + Indole  (cytosol)
   Genes: WP_072576076.1

14. Tryptophan synthase (indole), EC 4.2.1.20
   Indole + L-Serine → H2O + L-Tryptophan  (cytosol)
   Genes: WP_084601626.1

15. Phenylalanine transaminase, EC 2.6.1.9
   2-Oxoglutarate + L-Phenylalanine ⇌ L-Glutamate + Phenylpyruvate  (cytosol)
   Genes: WP_072575881.1 or WP_072577133.1

16. Tyrosine transaminase, EC 2.6.1.1, 2.6.1.5, 2.6.1.57
   2-Oxoglutarate + L-Tyrosine ⇌ 3-(4-Hydroxyphenyl)pyruvate + L-Glutamate  (cytosol)
   Genes: WP_072575881.1 or WP_072577133.1

17. Indolepyruvate ferredoxin oxidoreductase (phenylpyvurate)
   Coenzyme A + Phenylpyruvate + Ferredoxin (oxidized form 4:2) ⇌ CO2 + H+ + Phenylacetyl-CoA + Ferredoxin (reduced form 4:2)  (cytosol)

18. Chorismate mutase, EC 5.4.99.5
   Chorismate → Prephenate  (cytosol)
   Genes: WP_072576538.1

19. Prephenate dehydrogenase, EC 1.3.1.12
   Nicotinamide adenine dinucleotide + Prephenate → 3-(4-Hydroxyphenyl)pyruvate + CO2 + Nicotinamide adenine dinucleotide - reduced  (cytosol)
   Genes: WP_072576540.1

20. Prephenate dehydratase, EC 4.2.1.91
   H+ + Prephenate → CO2 + H2O + Phenylpyruvate  (cytosol)
   Genes: WP_072576538.1